Reactions with no subsystem in Komagataella pastoris (part 7 of 17)
Subsystem of ecModel_batch_curated (Yeast-Species-GEMs, ec_Komagataella_pastoris_GEM), a genome-scale metabolic model of Komagataella pastoris. It holds 3326 reactions and 582 genes.

1274. phosphatidyl-L-serine (1-18:1, 2-16:1) transport, ER membrane-Golgi membrane (No1)
   3.5162e-11 prot_C4QXU5 [cytoplasm] + pmet_r_3816 [endoplasmic reticulum membrane] -> phosphatidyl-L-serine (1-18:1, 2-16:1) [Golgi membrane]
   Genes: NEO1 [C4QXU5_KOMPG]

1275. phosphatidyl-L-serine (1-18:1, 2-16:1) transport, ER membrane-Golgi membrane (reversible) (arm)
   phosphatidyl-L-serine (1-18:1, 2-16:1) -> pmet_r_3816_REV  (Golgi membrane)
   Genes: NEO1 [C4QXU5_KOMPG] or DNF3 [C4QZH6_KOMPG]

1276. phosphatidyl-L-serine (1-18:1, 2-16:1) transport, ER membrane-Golgi membrane (reversible) (No1)
   3.5162e-11 prot_C4QXU5 [cytoplasm] + pmet_r_3816_REV [Golgi membrane] -> phosphatidyl-L-serine (1-18:1, 2-16:1) [endoplasmic reticulum membrane]
   Genes: NEO1 [C4QXU5_KOMPG]

1277. phosphatidyl-L-serine (1-18:1, 2-16:1) [endoplasmic reticulum membrane] SLIME rxn
   phosphatidyl-L-serine (1-18:1, 2-16:1) [endoplasmic reticulum membrane] -> 0.760002 phosphatidyl-L-serine backbone [endoplasmic reticulum membrane] + 0.254413 C16:1 chain [cytoplasm] + 0.282467 C18:1 chain [cytoplasm]

1278. phosphatidyl-L-serine (1-18:1, 2-16:1) transport, ER membrane-mitochondrial membrane
   phosphatidyl-L-serine (1-18:1, 2-16:1) [endoplasmic reticulum membrane] -> phosphatidyl-L-serine (1-18:1, 2-16:1) [mitochondrial membrane]

1279. phosphatidyl-L-serine (1-18:1, 2-16:1) transport, ER membrane-mitochondrial membrane (reversible)
   phosphatidyl-L-serine (1-18:1, 2-16:1) [mitochondrial membrane] -> phosphatidyl-L-serine (1-18:1, 2-16:1) [endoplasmic reticulum membrane]

1280. phosphatidyl-L-serine (1-18:1, 2-16:1) transport, ER membrane-vacuolar membrane
   phosphatidyl-L-serine (1-18:1, 2-16:1) [endoplasmic reticulum membrane] -> phosphatidyl-L-serine (1-18:1, 2-16:1) [vacuolar membrane]

1281. phosphatidyl-L-serine (1-18:1, 2-16:1) transport, ER membrane-vacuolar membrane (reversible)
   phosphatidyl-L-serine (1-18:1, 2-16:1) [vacuolar membrane] -> phosphatidyl-L-serine (1-18:1, 2-16:1) [endoplasmic reticulum membrane]

1282. phosphatidyl-L-serine (1-18:1, 2-16:1) transport, ER membrane-Golgi membrane (arm)
   phosphatidyl-L-serine (1-18:1, 2-16:1) -> pmet_r_3816  (endoplasmic reticulum membrane)
   Genes: NEO1 [C4QXU5_KOMPG] or DNF3 [C4QZH6_KOMPG]

1283. phosphatidyl-L-serine (1-18:1, 2-16:1) transport, ER membrane-Golgi membrane (No2)
   3.5162e-11 prot_C4QZH6 [cytoplasm] + pmet_r_3816 [endoplasmic reticulum membrane] -> phosphatidyl-L-serine (1-18:1, 2-16:1) [Golgi membrane]
   Genes: DNF3 [C4QZH6_KOMPG]

1284. phosphatidyl-L-serine (1-18:1, 2-16:1) transport, ER membrane-cell envelope (No1)
   phosphatidyl-L-serine (1-18:1, 2-16:1) [endoplasmic reticulum membrane] + 3.5162e-11 prot_C4QXU5 [cytoplasm] -> phosphatidyl-L-serine (1-18:1, 2-16:1) [cell envelope]
   Genes: NEO1 [C4QXU5_KOMPG]

1285. phosphatidyl-L-serine (1-18:1, 2-16:1) transport, ER membrane-cell envelope (reversible) (No1)
   phosphatidyl-L-serine (1-18:1, 2-16:1) [cell envelope] + 3.5162e-11 prot_C4QXU5 [cytoplasm] -> phosphatidyl-L-serine (1-18:1, 2-16:1) [endoplasmic reticulum membrane]
   Genes: NEO1 [C4QXU5_KOMPG]

1286. phosphatidyl-L-serine (1-18:1, 2-16:1) transport, ER membrane-Golgi membrane (reversible) (No2)
   3.5162e-11 prot_C4QZH6 [cytoplasm] + pmet_r_3816_REV [Golgi membrane] -> phosphatidyl-L-serine (1-18:1, 2-16:1) [endoplasmic reticulum membrane]
   Genes: DNF3 [C4QZH6_KOMPG]

1287. phosphatidyl-L-serine (1-16:0, 2-18:1) transport, ER membrane-Golgi membrane (No1)
   3.5162e-11 prot_C4QXU5 [cytoplasm] + pmet_r_3817 [endoplasmic reticulum membrane] -> phosphatidyl-L-serine (1-16:0, 2-18:1) [Golgi membrane]
   Genes: NEO1 [C4QXU5_KOMPG]

1288. phosphatidyl-L-serine (1-16:0, 2-18:1) transport, ER membrane-Golgi membrane (reversible) (arm)
   phosphatidyl-L-serine (1-16:0, 2-18:1) -> pmet_r_3817_REV  (Golgi membrane)
   Genes: NEO1 [C4QXU5_KOMPG] or DNF3 [C4QZH6_KOMPG]

1289. phosphatidyl-L-serine (1-16:0, 2-18:1) transport, ER membrane-Golgi membrane (reversible) (No1)
   3.5162e-11 prot_C4QXU5 [cytoplasm] + pmet_r_3817_REV [Golgi membrane] -> phosphatidyl-L-serine (1-16:0, 2-18:1) [endoplasmic reticulum membrane]
   Genes: NEO1 [C4QXU5_KOMPG]

1290. phosphatidyl-L-serine (1-16:0, 2-18:1) [endoplasmic reticulum membrane] SLIME rxn
   phosphatidyl-L-serine (1-16:0, 2-18:1) [endoplasmic reticulum membrane] -> 0.762018 phosphatidyl-L-serine backbone [endoplasmic reticulum membrane] + 0.256429 C16:0 chain [cytoplasm] + 0.282467 C18:1 chain [cytoplasm]

1291. phosphatidyl-L-serine (1-16:0, 2-18:1) transport, ER membrane-mitochondrial membrane
   phosphatidyl-L-serine (1-16:0, 2-18:1) [endoplasmic reticulum membrane] -> phosphatidyl-L-serine (1-16:0, 2-18:1) [mitochondrial membrane]

1292. phosphatidyl-L-serine (1-16:0, 2-18:1) transport, ER membrane-mitochondrial membrane (reversible)
   phosphatidyl-L-serine (1-16:0, 2-18:1) [mitochondrial membrane] -> phosphatidyl-L-serine (1-16:0, 2-18:1) [endoplasmic reticulum membrane]

1293. phosphatidyl-L-serine (1-16:0, 2-18:1) transport, ER membrane-vacuolar membrane
   phosphatidyl-L-serine (1-16:0, 2-18:1) [endoplasmic reticulum membrane] -> phosphatidyl-L-serine (1-16:0, 2-18:1) [vacuolar membrane]

1294. phosphatidyl-L-serine (1-16:0, 2-18:1) transport, ER membrane-vacuolar membrane (reversible)
   phosphatidyl-L-serine (1-16:0, 2-18:1) [vacuolar membrane] -> phosphatidyl-L-serine (1-16:0, 2-18:1) [endoplasmic reticulum membrane]

1295. phosphatidyl-L-serine (1-16:0, 2-18:1) transport, ER membrane-Golgi membrane (arm)
   phosphatidyl-L-serine (1-16:0, 2-18:1) -> pmet_r_3817  (endoplasmic reticulum membrane)
   Genes: NEO1 [C4QXU5_KOMPG] or DNF3 [C4QZH6_KOMPG]

1296. phosphatidyl-L-serine (1-16:0, 2-18:1) transport, ER membrane-Golgi membrane (No2)
   3.5162e-11 prot_C4QZH6 [cytoplasm] + pmet_r_3817 [endoplasmic reticulum membrane] -> phosphatidyl-L-serine (1-16:0, 2-18:1) [Golgi membrane]
   Genes: DNF3 [C4QZH6_KOMPG]

1297. phosphatidyl-L-serine (1-16:0, 2-18:1) transport, ER membrane-cell envelope (No1)
   phosphatidyl-L-serine (1-16:0, 2-18:1) [endoplasmic reticulum membrane] + 3.5162e-11 prot_C4QXU5 [cytoplasm] -> phosphatidyl-L-serine (1-16:0, 2-18:1) [cell envelope]
   Genes: NEO1 [C4QXU5_KOMPG]

1298. phosphatidyl-L-serine (1-16:0, 2-18:1) transport, ER membrane-cell envelope (reversible) (No1)
   phosphatidyl-L-serine (1-16:0, 2-18:1) [cell envelope] + 3.5162e-11 prot_C4QXU5 [cytoplasm] -> phosphatidyl-L-serine (1-16:0, 2-18:1) [endoplasmic reticulum membrane]
   Genes: NEO1 [C4QXU5_KOMPG]

1299. phosphatidyl-L-serine (1-16:0, 2-18:1) transport, ER membrane-Golgi membrane (reversible) (No2)
   3.5162e-11 prot_C4QZH6 [cytoplasm] + pmet_r_3817_REV [Golgi membrane] -> phosphatidyl-L-serine (1-16:0, 2-18:1) [endoplasmic reticulum membrane]
   Genes: DNF3 [C4QZH6_KOMPG]

1300. phosphatidyl-L-serine (1-16:1, 2-18:1) transport, ER membrane-Golgi membrane (No1)
   3.5162e-11 prot_C4QXU5 [cytoplasm] + pmet_r_3818 [endoplasmic reticulum membrane] -> phosphatidyl-L-serine (1-16:1, 2-18:1) [Golgi membrane]
   Genes: NEO1 [C4QXU5_KOMPG]

1301. phosphatidyl-L-serine (1-16:1, 2-18:1) transport, ER membrane-Golgi membrane (reversible) (arm)
   phosphatidyl-L-serine (1-16:1, 2-18:1) -> pmet_r_3818_REV  (Golgi membrane)
   Genes: NEO1 [C4QXU5_KOMPG] or DNF3 [C4QZH6_KOMPG]

1302. phosphatidyl-L-serine (1-16:1, 2-18:1) transport, ER membrane-Golgi membrane (reversible) (No1)
   3.5162e-11 prot_C4QXU5 [cytoplasm] + pmet_r_3818_REV [Golgi membrane] -> phosphatidyl-L-serine (1-16:1, 2-18:1) [endoplasmic reticulum membrane]
   Genes: NEO1 [C4QXU5_KOMPG]

1303. phosphatidyl-L-serine (1-16:1, 2-18:1) [endoplasmic reticulum membrane] SLIME rxn
   phosphatidyl-L-serine (1-16:1, 2-18:1) [endoplasmic reticulum membrane] -> 0.760002 phosphatidyl-L-serine backbone [endoplasmic reticulum membrane] + 0.254413 C16:1 chain [cytoplasm] + 0.282467 C18:1 chain [cytoplasm]

1304. phosphatidyl-L-serine (1-16:1, 2-18:1) transport, ER membrane-mitochondrial membrane
   phosphatidyl-L-serine (1-16:1, 2-18:1) [endoplasmic reticulum membrane] -> phosphatidyl-L-serine (1-16:1, 2-18:1) [mitochondrial membrane]

1305. phosphatidyl-L-serine (1-16:1, 2-18:1) transport, ER membrane-mitochondrial membrane (reversible)
   phosphatidyl-L-serine (1-16:1, 2-18:1) [mitochondrial membrane] -> phosphatidyl-L-serine (1-16:1, 2-18:1) [endoplasmic reticulum membrane]

1306. phosphatidyl-L-serine (1-16:1, 2-18:1) transport, ER membrane-vacuolar membrane
   phosphatidyl-L-serine (1-16:1, 2-18:1) [endoplasmic reticulum membrane] -> phosphatidyl-L-serine (1-16:1, 2-18:1) [vacuolar membrane]

1307. phosphatidyl-L-serine (1-16:1, 2-18:1) transport, ER membrane-vacuolar membrane (reversible)
   phosphatidyl-L-serine (1-16:1, 2-18:1) [vacuolar membrane] -> phosphatidyl-L-serine (1-16:1, 2-18:1) [endoplasmic reticulum membrane]

1308. phosphatidyl-L-serine (1-16:1, 2-18:1) transport, ER membrane-Golgi membrane (arm)
   phosphatidyl-L-serine (1-16:1, 2-18:1) -> pmet_r_3818  (endoplasmic reticulum membrane)
   Genes: NEO1 [C4QXU5_KOMPG] or DNF3 [C4QZH6_KOMPG]

1309. phosphatidyl-L-serine (1-16:1, 2-18:1) transport, ER membrane-Golgi membrane (No2)
   3.5162e-11 prot_C4QZH6 [cytoplasm] + pmet_r_3818 [endoplasmic reticulum membrane] -> phosphatidyl-L-serine (1-16:1, 2-18:1) [Golgi membrane]
   Genes: DNF3 [C4QZH6_KOMPG]

1310. phosphatidyl-L-serine (1-16:1, 2-18:1) transport, ER membrane-cell envelope (No1)
   phosphatidyl-L-serine (1-16:1, 2-18:1) [endoplasmic reticulum membrane] + 3.5162e-11 prot_C4QXU5 [cytoplasm] -> phosphatidyl-L-serine (1-16:1, 2-18:1) [cell envelope]
   Genes: NEO1 [C4QXU5_KOMPG]

1311. phosphatidyl-L-serine (1-16:1, 2-18:1) transport, ER membrane-cell envelope (reversible) (No1)
   phosphatidyl-L-serine (1-16:1, 2-18:1) [cell envelope] + 3.5162e-11 prot_C4QXU5 [cytoplasm] -> phosphatidyl-L-serine (1-16:1, 2-18:1) [endoplasmic reticulum membrane]
   Genes: NEO1 [C4QXU5_KOMPG]

1312. phosphatidyl-L-serine (1-16:1, 2-18:1) transport, ER membrane-Golgi membrane (reversible) (No2)
   3.5162e-11 prot_C4QZH6 [cytoplasm] + pmet_r_3818_REV [Golgi membrane] -> phosphatidyl-L-serine (1-16:1, 2-18:1) [endoplasmic reticulum membrane]
   Genes: DNF3 [C4QZH6_KOMPG]

1313. phosphatidyl-L-serine (1-18:0, 2-18:1) transport, ER membrane-Golgi membrane (No1)
   3.5162e-11 prot_C4QXU5 [cytoplasm] + pmet_r_3819 [endoplasmic reticulum membrane] -> phosphatidyl-L-serine (1-18:0, 2-18:1) [Golgi membrane]
   Genes: NEO1 [C4QXU5_KOMPG]

1314. phosphatidyl-L-serine (1-18:0, 2-18:1) transport, ER membrane-Golgi membrane (reversible) (arm)
   phosphatidyl-L-serine (1-18:0, 2-18:1) -> pmet_r_3819_REV  (Golgi membrane)
   Genes: NEO1 [C4QXU5_KOMPG] or DNF3 [C4QZH6_KOMPG]

1315. phosphatidyl-L-serine (1-18:0, 2-18:1) transport, ER membrane-Golgi membrane (reversible) (No1)
   3.5162e-11 prot_C4QXU5 [cytoplasm] + pmet_r_3819_REV [Golgi membrane] -> phosphatidyl-L-serine (1-18:0, 2-18:1) [endoplasmic reticulum membrane]
   Genes: NEO1 [C4QXU5_KOMPG]

1316. phosphatidyl-L-serine (1-18:0, 2-18:1) [endoplasmic reticulum membrane] SLIME rxn
   phosphatidyl-L-serine (1-18:0, 2-18:1) [endoplasmic reticulum membrane] -> 0.790072 phosphatidyl-L-serine backbone [endoplasmic reticulum membrane] + 0.284483 C18:0 chain [cytoplasm] + 0.282467 C18:1 chain [cytoplasm]

1317. phosphatidyl-L-serine (1-18:0, 2-18:1) transport, ER membrane-mitochondrial membrane
   phosphatidyl-L-serine (1-18:0, 2-18:1) [endoplasmic reticulum membrane] -> phosphatidyl-L-serine (1-18:0, 2-18:1) [mitochondrial membrane]

1318. phosphatidyl-L-serine (1-18:0, 2-18:1) transport, ER membrane-mitochondrial membrane (reversible)
   phosphatidyl-L-serine (1-18:0, 2-18:1) [mitochondrial membrane] -> phosphatidyl-L-serine (1-18:0, 2-18:1) [endoplasmic reticulum membrane]

1319. phosphatidyl-L-serine (1-18:0, 2-18:1) transport, ER membrane-vacuolar membrane
   phosphatidyl-L-serine (1-18:0, 2-18:1) [endoplasmic reticulum membrane] -> phosphatidyl-L-serine (1-18:0, 2-18:1) [vacuolar membrane]

1320. phosphatidyl-L-serine (1-18:0, 2-18:1) transport, ER membrane-vacuolar membrane (reversible)
   phosphatidyl-L-serine (1-18:0, 2-18:1) [vacuolar membrane] -> phosphatidyl-L-serine (1-18:0, 2-18:1) [endoplasmic reticulum membrane]

1321. phosphatidyl-L-serine (1-18:0, 2-18:1) transport, ER membrane-Golgi membrane (arm)
   phosphatidyl-L-serine (1-18:0, 2-18:1) -> pmet_r_3819  (endoplasmic reticulum membrane)
   Genes: NEO1 [C4QXU5_KOMPG] or DNF3 [C4QZH6_KOMPG]

1322. phosphatidyl-L-serine (1-18:0, 2-18:1) transport, ER membrane-Golgi membrane (No2)
   3.5162e-11 prot_C4QZH6 [cytoplasm] + pmet_r_3819 [endoplasmic reticulum membrane] -> phosphatidyl-L-serine (1-18:0, 2-18:1) [Golgi membrane]
   Genes: DNF3 [C4QZH6_KOMPG]

1323. phosphatidyl-L-serine (1-18:0, 2-18:1) transport, ER membrane-cell envelope (No1)
   phosphatidyl-L-serine (1-18:0, 2-18:1) [endoplasmic reticulum membrane] + 3.5162e-11 prot_C4QXU5 [cytoplasm] -> phosphatidyl-L-serine (1-18:0, 2-18:1) [cell envelope]
   Genes: NEO1 [C4QXU5_KOMPG]

1324. phosphatidyl-L-serine (1-18:0, 2-18:1) transport, ER membrane-cell envelope (reversible) (No1)
   phosphatidyl-L-serine (1-18:0, 2-18:1) [cell envelope] + 3.5162e-11 prot_C4QXU5 [cytoplasm] -> phosphatidyl-L-serine (1-18:0, 2-18:1) [endoplasmic reticulum membrane]
   Genes: NEO1 [C4QXU5_KOMPG]

1325. phosphatidyl-L-serine (1-18:0, 2-18:1) transport, ER membrane-Golgi membrane (reversible) (No2)
   3.5162e-11 prot_C4QZH6 [cytoplasm] + pmet_r_3819_REV [Golgi membrane] -> phosphatidyl-L-serine (1-18:0, 2-18:1) [endoplasmic reticulum membrane]
   Genes: DNF3 [C4QZH6_KOMPG]

1326. phosphatidyl-L-serine (1-18:1, 2-18:1) transport, ER membrane-Golgi membrane (No1)
   3.5162e-11 prot_C4QXU5 [cytoplasm] + pmet_r_3820 [endoplasmic reticulum membrane] -> phosphatidyl-L-serine (1-18:1, 2-18:1) [Golgi membrane]
   Genes: NEO1 [C4QXU5_KOMPG]

1327. phosphatidyl-L-serine (1-18:1, 2-18:1) transport, ER membrane-Golgi membrane (reversible) (arm)
   phosphatidyl-L-serine (1-18:1, 2-18:1) -> pmet_r_3820_REV  (Golgi membrane)
   Genes: NEO1 [C4QXU5_KOMPG] or DNF3 [C4QZH6_KOMPG]

1328. phosphatidyl-L-serine (1-18:1, 2-18:1) transport, ER membrane-Golgi membrane (reversible) (No1)
   3.5162e-11 prot_C4QXU5 [cytoplasm] + pmet_r_3820_REV [Golgi membrane] -> phosphatidyl-L-serine (1-18:1, 2-18:1) [endoplasmic reticulum membrane]
   Genes: NEO1 [C4QXU5_KOMPG]

1329. phosphatidyl-L-serine (1-18:1, 2-18:1) [endoplasmic reticulum membrane] SLIME rxn
   phosphatidyl-L-serine (1-18:1, 2-18:1) [endoplasmic reticulum membrane] -> 0.788056 phosphatidyl-L-serine backbone [endoplasmic reticulum membrane] + 0.564934 C18:1 chain [cytoplasm]

1330. phosphatidyl-L-serine (1-18:1, 2-18:1) transport, ER membrane-mitochondrial membrane
   phosphatidyl-L-serine (1-18:1, 2-18:1) [endoplasmic reticulum membrane] -> phosphatidyl-L-serine (1-18:1, 2-18:1) [mitochondrial membrane]

1331. phosphatidyl-L-serine (1-18:1, 2-18:1) transport, ER membrane-mitochondrial membrane (reversible)
   phosphatidyl-L-serine (1-18:1, 2-18:1) [mitochondrial membrane] -> phosphatidyl-L-serine (1-18:1, 2-18:1) [endoplasmic reticulum membrane]

1332. phosphatidyl-L-serine (1-18:1, 2-18:1) transport, ER membrane-vacuolar membrane
   phosphatidyl-L-serine (1-18:1, 2-18:1) [endoplasmic reticulum membrane] -> phosphatidyl-L-serine (1-18:1, 2-18:1) [vacuolar membrane]

1333. phosphatidyl-L-serine (1-18:1, 2-18:1) transport, ER membrane-vacuolar membrane (reversible)
   phosphatidyl-L-serine (1-18:1, 2-18:1) [vacuolar membrane] -> phosphatidyl-L-serine (1-18:1, 2-18:1) [endoplasmic reticulum membrane]

1334. phosphatidyl-L-serine (1-18:1, 2-18:1) transport, ER membrane-Golgi membrane (arm)
   phosphatidyl-L-serine (1-18:1, 2-18:1) -> pmet_r_3820  (endoplasmic reticulum membrane)
   Genes: NEO1 [C4QXU5_KOMPG] or DNF3 [C4QZH6_KOMPG]

1335. phosphatidyl-L-serine (1-18:1, 2-18:1) transport, ER membrane-Golgi membrane (No2)
   3.5162e-11 prot_C4QZH6 [cytoplasm] + pmet_r_3820 [endoplasmic reticulum membrane] -> phosphatidyl-L-serine (1-18:1, 2-18:1) [Golgi membrane]
   Genes: DNF3 [C4QZH6_KOMPG]

1336. phosphatidyl-L-serine (1-18:1, 2-18:1) transport, ER membrane-cell envelope (No1)
   phosphatidyl-L-serine (1-18:1, 2-18:1) [endoplasmic reticulum membrane] + 3.5162e-11 prot_C4QXU5 [cytoplasm] -> phosphatidyl-L-serine (1-18:1, 2-18:1) [cell envelope]
   Genes: NEO1 [C4QXU5_KOMPG]

1337. phosphatidyl-L-serine (1-18:1, 2-18:1) transport, ER membrane-cell envelope (reversible) (No1)
   phosphatidyl-L-serine (1-18:1, 2-18:1) [cell envelope] + 3.5162e-11 prot_C4QXU5 [cytoplasm] -> phosphatidyl-L-serine (1-18:1, 2-18:1) [endoplasmic reticulum membrane]
   Genes: NEO1 [C4QXU5_KOMPG]

1338. phosphatidyl-L-serine (1-18:1, 2-18:1) transport, ER membrane-Golgi membrane (reversible) (No2)
   3.5162e-11 prot_C4QZH6 [cytoplasm] + pmet_r_3820_REV [Golgi membrane] -> phosphatidyl-L-serine (1-18:1, 2-18:1) [endoplasmic reticulum membrane]
   Genes: DNF3 [C4QZH6_KOMPG]

1339. draw_prot_C4QXV5
   61.1304 prot_pool -> prot_C4QXV5  (cytoplasm)
   Genes: ILV1 [C4QXV5_KOMPG]

1340. draw_prot_C4QXW4
   61.1911 prot_pool -> prot_C4QXW4  (cytoplasm)
   Genes: MET3 [C4QXW4_KOMPG]

1341. draw_prot_C4QXW5
   41.747 prot_pool -> prot_C4QXW5  (cytoplasm)
   Genes: PDX1 [C4QXW5_KOMPG]

1342. draw_prot_C4QY01
   83.3792 prot_pool -> prot_C4QY01  (cytoplasm)
   Genes: SET2 [C4QY01_KOMPG]

1343. draw_prot_C4QY07
   44.1022 prot_pool -> prot_C4QY07  (cytoplasm)
   Genes: PGK1 [C4QY07_KOMPG]

1344. draw_prot_C4QY08
   40.514 prot_pool -> prot_C4QY08  (cytoplasm)
   Genes: ARG82 [C4QY08_KOMPG]

1345. draw_prot_C4QY10
   206.144 prot_pool -> prot_C4QY10  (cytoplasm)
   Genes: FAS2 [C4QY10_KOMPG]

1346. draw_prot_C4QY33
   40.17 prot_pool -> prot_C4QY33  (cytoplasm)
   Genes: HST2 [C4QY33_KOMPG]

1347. draw_prot_C4QY43
   101.099 prot_pool -> prot_C4QY43  (cytoplasm)
   Genes: PMR1 [C4QY43_KOMPG]

1348. Calcium-transporting ATPase 2 (EC 3.6.3.8) (Golgi Ca(2+)-ATPase) (No1)
   H2O [Golgi] + Ca(2+) [cytoplasm] + ATP [Golgi] + 7.716e-10 prot_C4QY43 [cytoplasm] -> H+ [Golgi] + phosphate [Golgi] + Ca(2+) [Golgi] + ADP [Golgi]
   Genes: PMR1 [C4QY43_KOMPG]

1349. draw_prot_C4QY44
   41.0017 prot_pool -> prot_C4QY44  (cytoplasm)
   Genes: SUA5 [C4QY44_KOMPG]

1350. draw_prot_C4QY49
   16.2003 prot_pool -> prot_C4QY49  (cytoplasm)
   Genes: C4QY49_KOMPG

1351. draw_prot_C4QYD1
   32.458 prot_pool -> prot_C4QYD1  (cytoplasm)
   Genes: COQ9 [C4QYD1_KOMPG]

1352. draw_prot_C4QYF2
   46.4637 prot_pool -> prot_C4QYF2  (cytoplasm)
   Genes: LIP5 [LIPA_KOMPG]

1353. draw_prot_C4QYH0
   118.296 prot_pool -> prot_C4QYH0  (cytoplasm)
   Genes: C4QYH0_KOMPG

1354. primary-amine oxidase (No2)
   8.4482e-09 prot_C4QYH0 + pmet_r_4675 -> 3-aminopropanal + ammonium + hydrogen peroxide  (cytoplasm)
   Genes: C4QYH0_KOMPG

1355. draw_prot_C4QYH6
   21.5645 prot_pool -> prot_C4QYH6  (cytoplasm)
   Genes: ALG13 [C4QYH6_KOMPG]

1356. draw_prot_C4QYI9
   28.5259 prot_pool -> prot_C4QYI9  (cytoplasm)
   Genes: DAS2 [C4QYI9_KOMPG]

1357. draw_prot_C4QYK4
   57.434 prot_pool -> prot_C4QYK4  (cytoplasm)
   Genes: DIE2 [C4QYK4_KOMPG]

1358. draw_prot_C4QYL6
   19.5414 prot_pool -> prot_C4QYL6  (cytoplasm)
   Genes: SDH3 [C4QYL6_KOMPG]

1359. draw_prot_C4QYM5
   55.7734 prot_pool -> prot_C4QYM5  (cytoplasm)
   Genes: GSH2 [C4QYM5_KOMPG]

1360. draw_prot_C4QYS6
   45.4591 prot_pool -> prot_C4QYS6  (cytoplasm)
   Genes: MRI1 [MTNA_KOMPG]

1361. 5-methylthioribose-1-phosphate isomerase (No1)
   S-methyl-5-thio-alpha-D-ribose 1-phosphate + 1.7944e-10 prot_C4QYS6 -> S-methyl-5-thio-D-ribulose 1-phosphate  (cytoplasm)
   Genes: MRI1 [MTNA_KOMPG]

1362. 5-methylthio-5-deoxy-D-ribulose 1-phosphate dehydratase (No1)
   S-methyl-5-thio-D-ribulose 1-phosphate + 1.6835e-05 prot_C4R7D9 -> 5-(methylsulfanyl)-2,3-dioxopentyl phosphate + H2O  (cytoplasm)
   Genes: MDE1 [MTNB_KOMPG]

1363. 5-methylthioribose-1-phosphate isomerase (reversible) (No1)
   S-methyl-5-thio-D-ribulose 1-phosphate + 1.7944e-10 prot_C4QYS6 -> S-methyl-5-thio-alpha-D-ribose 1-phosphate  (cytoplasm)
   Genes: MRI1 [MTNA_KOMPG]

1364. draw_prot_C4QYU3
   55.3578 prot_pool -> prot_C4QYU3  (cytoplasm)
   Genes: HXK2 [C4QYU3_KOMPG]

1365. draw_prot_C4QYU8
   43.253 prot_pool -> prot_C4QYU8  (cytoplasm)
   Genes: PDE1 [C4QYU8_KOMPG]

1366. draw_prot_C4QYX6
   66.4811 prot_pool -> prot_C4QYX6  (cytoplasm)
   Genes: COQ8 [C4QYX6_KOMPG]

1367. draw_prot_C4QYX8
   39.5999 prot_pool -> prot_C4QYX8  (cytoplasm)
   Genes: PDB1 [C4QYX8_KOMPG]

1368. draw_prot_C4QZ65
   63.565 prot_pool -> prot_C4QZ65  (cytoplasm)
   Genes: PDE2 [C4QZ65_KOMPG]

1369. draw_prot_C4QZA1
   17.9123 prot_pool -> prot_C4QZA1  (cytoplasm)
   Genes: YAH1 [C4QZA1_KOMPG]

1370. 3-hexaprenyl-4,5-dihydroxybenzoate hydroxylase (No1)
   pmet_r_0043 + 5.4897e-06 prot_C4QZA1 -> 3-hexaprenyl-4,5-dihydroxybenzoic acid  (cytoplasm)
   Genes: YAH1 [C4QZA1_KOMPG]

1371. 3-hexaprenyl-4,5-dihydroxybenzoate transport
   3-hexaprenyl-4,5-dihydroxybenzoic acid [cytoplasm] -> 3-hexaprenyl-4,5-dihydroxybenzoic acid [mitochondrion]

1372. 3-hexaprenyl-4,5-dihydroxybenzoate transport (reversible)
   3-hexaprenyl-4,5-dihydroxybenzoic acid [mitochondrion] -> 3-hexaprenyl-4,5-dihydroxybenzoic acid [cytoplasm]

1373. draw_prot_C4QZH6
   183.388 prot_pool -> prot_C4QZH6  (cytoplasm)
   Genes: DNF3 [C4QZH6_KOMPG]

1374. Probable phospholipid-transporting ATPase DNF3 (EC 3.6.3.1) (Aminophospholipid translocase) (APT) (Phospholipid translocase) (PLT) (No1)
   H2O [endoplasmic reticulum membrane] + ATP [endoplasmic reticulum membrane] + phospholipid [endoplasmic reticulum membrane] + 7.716e-10 prot_C4QZH6 [cytoplasm] -> H+ [endoplasmic reticulum membrane] + phosphate [endoplasmic reticulum membrane] + phospholipid [Golgi membrane] + ADP [endoplasmic reticulum membrane]
   Genes: DNF3 [C4QZH6_KOMPG]

1375. draw_prot_C4QZI7
   26.2793 prot_pool -> prot_C4QZI7  (cytoplasm)
   Genes: GRX3 [C4QZI7_KOMPG]

1376. draw_prot_C4QZJ2
   134.34 prot_pool -> prot_C4QZJ2  (cytoplasm)
   Genes: CHS3 [C4QZJ2_KOMPG]

1377. draw_prot_C4QZJ9
   55.9785 prot_pool -> prot_C4QZJ9  (cytoplasm)
   Genes: OLE1 [C4QZJ9_KOMPG]

1378. draw_prot_C4QZL6
   112.77 prot_pool -> prot_C4QZL6  (cytoplasm)
   Genes: KGD1 [C4QZL6_KOMPG]

1379. draw_prot_C4QZM9
   39.865 prot_pool -> prot_C4QZM9  (cytoplasm)
   Genes: PPX1 [C4QZM9_KOMPG]

1380. Triphosphate phosphohydrolase (No1)
   1.8057e-09 prot_C4QZM9 + pmet_r_4403 -> diphosphate + phosphate  (cytoplasm)
   Genes: PPX1 [C4QZM9_KOMPG]

1381. draw_prot_C4QZP1
   25.3129 prot_pool -> prot_C4QZP1  (cytoplasm)
   Genes: ADK2 [C4QZP1_KOMPG]

1382. draw_prot_C4QZT2
   98.6138 prot_pool -> prot_C4QZT2  (cytoplasm)
   Genes: SPF1 [C4QZT2_KOMPG]

1383. Manganese-transporting ATPase 1 (EC 3.6.3.-) (No1)
   ATP [cytoplasm] + H2O [cytoplasm] + Mn(2+) [cytoplasm] + 1.5704e-06 prot_C4QZT2 [cytoplasm] -> ADP [cytoplasm] + H+ [cytoplasm] + phosphate [cytoplasm] + Mn(2+) [endoplasmic reticulum]
   Genes: SPF1 [C4QZT2_KOMPG]

1384. Manganese-transporting ATPase 1 (EC 3.6.3.-) (reversible) (No1)
   ADP [cytoplasm] + H+ [cytoplasm] + phosphate [cytoplasm] + Mn(2+) [endoplasmic reticulum] + 1.5704e-06 prot_C4QZT2 [cytoplasm] -> ATP [cytoplasm] + H2O [cytoplasm] + Mn(2+) [cytoplasm]
   Genes: SPF1 [C4QZT2_KOMPG]

1385. Mn(2+) transport (reversible)
   H+ [cytoplasm] + Mn(2+) [cytoplasm] -> H+ [extracellular] + Mn(2+) [extracellular]
   Genes: HIP1 [YGR191W]

1386. Mn(2+) transport
   H+ [extracellular] + Mn(2+) [extracellular] -> H+ [cytoplasm] + Mn(2+) [cytoplasm]
   Genes: HIP1 [YGR191W]

1387. draw_prot_C4QZV6
   97.6845 prot_pool -> prot_C4QZV6  (cytoplasm)
   Genes: GPH1 [C4QZV6_KOMPG]

1388. draw_prot_C4QZX5
   48.9369 prot_pool -> prot_C4QZX5  (cytoplasm)
   Genes: ERG13 [C4QZX5_KOMPG]

1389. draw_prot_C4QZY3
   34.6664 prot_pool -> prot_C4QZY3  (cytoplasm)
   Genes: PGA3 [C4QZY3_KOMPG]

1390. NADH:ferricytochrome-b5 oxidoreductase (No2)
   pmet_r_4196 [endoplasmic reticulum] + 2.5253e-07 prot_C4QZY3 [cytoplasm] -> H+ [endoplasmic reticulum] + NAD [endoplasmic reticulum] + 2 Ferrocytochrome b5 [endoplasmic reticulum]
   Genes: PGA3 [C4QZY3_KOMPG]

1391. NADH:ferricytochrome-b5 oxidoreductase (reversible) (arm)
   H+ + NAD + 2 Ferrocytochrome b5 -> pmet_r_4196_REV  (endoplasmic reticulum)
   Genes: CBR1 [C4R6Z9_KOMPG] or PGA3 [C4QZY3_KOMPG]

1392. NADH:ferricytochrome-b5 oxidoreductase (reversible) (No1)
   9.2593e-07 prot_C4R6Z9 [cytoplasm] + pmet_r_4196_REV [endoplasmic reticulum] -> NADH [endoplasmic reticulum] + 2 Ferricytochrome b5 [endoplasmic reticulum]
   Genes: CBR1 [C4R6Z9_KOMPG]

1393. NADH:ferricytochrome-b5 oxidoreductase (arm)
   NADH + 2 Ferricytochrome b5 -> pmet_r_4196  (endoplasmic reticulum)
   Genes: CBR1 [C4R6Z9_KOMPG] or PGA3 [C4QZY3_KOMPG]

1394. NADH:ferricytochrome-b5 oxidoreductase (No1)
   pmet_r_4196 [endoplasmic reticulum] + 2.5253e-07 prot_C4R6Z9 [cytoplasm] -> H+ [endoplasmic reticulum] + NAD [endoplasmic reticulum] + 2 Ferrocytochrome b5 [endoplasmic reticulum]
   Genes: CBR1 [C4R6Z9_KOMPG]

1395. NADH:ferricytochrome-b5 oxidoreductase (reversible) (No2)
   9.2593e-07 prot_C4QZY3 [cytoplasm] + pmet_r_4196_REV [endoplasmic reticulum] -> NADH [endoplasmic reticulum] + 2 Ferricytochrome b5 [endoplasmic reticulum]
   Genes: PGA3 [C4QZY3_KOMPG]

1396. NADH-cytochrome b5 reductase 1 (EC 1.6.2.2) (Microsomal cytochrome b reductase) (P35) (No3)
   2.5253e-07 prot_C4QZY3 [cytoplasm] + pmet_r_4197 [mitochondrion] -> H+ [mitochondrion] + NAD [mitochondrion] + 2 Ferrocytochrome b5 [mitochondrion]
   Genes: PGA3 [C4QZY3_KOMPG]

1397. NADH-cytochrome b5 reductase 1 (EC 1.6.2.2) (Microsomal cytochrome b reductase) (P35) (reversible) (arm)
   H+ + NAD + 2 Ferrocytochrome b5 -> pmet_r_4197_REV  (mitochondrion)
   Genes: CBR1 [C4R6Z9_KOMPG] or MCR1 [C4R8S5_KOMPG] or PGA3 [C4QZY3_KOMPG]

1398. NADH-cytochrome b5 reductase 1 (EC 1.6.2.2) (Microsomal cytochrome b reductase) (P35) (reversible) (No1)
   9.2593e-07 prot_C4R6Z9 [cytoplasm] + pmet_r_4197_REV [mitochondrion] -> NADH [mitochondrion] + 2 Ferricytochrome b5 [mitochondrion]
   Genes: CBR1 [C4R6Z9_KOMPG]

1399. NADH-cytochrome b5 reductase 1 (EC 1.6.2.2) (Microsomal cytochrome b reductase) (P35) (arm)
   NADH + 2 Ferricytochrome b5 -> pmet_r_4197  (mitochondrion)
   Genes: CBR1 [C4R6Z9_KOMPG] or MCR1 [C4R8S5_KOMPG] or PGA3 [C4QZY3_KOMPG]

1400. NADH-cytochrome b5 reductase 1 (EC 1.6.2.2) (Microsomal cytochrome b reductase) (P35) (No1)
   2.5253e-07 prot_C4R6Z9 [cytoplasm] + pmet_r_4197 [mitochondrion] -> H+ [mitochondrion] + NAD [mitochondrion] + 2 Ferrocytochrome b5 [mitochondrion]
   Genes: CBR1 [C4R6Z9_KOMPG]

1401. NADH-cytochrome b5 reductase 1 (EC 1.6.2.2) (Microsomal cytochrome b reductase) (P35) (No2)
   pmet_r_4197 [mitochondrion] + 2.5253e-07 prot_C4R8S5 [cytoplasm] -> H+ [mitochondrion] + NAD [mitochondrion] + 2 Ferrocytochrome b5 [mitochondrion]
   Genes: MCR1 [C4R8S5_KOMPG]

1402. NADH-cytochrome b5 reductase 1 (EC 1.6.2.2) (Microsomal cytochrome b reductase) (P35) (reversible) (No2)
   9.2593e-07 prot_C4R8S5 [cytoplasm] + pmet_r_4197_REV [mitochondrion] -> NADH [mitochondrion] + 2 Ferricytochrome b5 [mitochondrion]
   Genes: MCR1 [C4R8S5_KOMPG]

1403. NADH-cytochrome b5 reductase 1 (EC 1.6.2.2) (Microsomal cytochrome b reductase) (P35) (reversible) (No3)
   9.2593e-07 prot_C4QZY3 [cytoplasm] + pmet_r_4197_REV [mitochondrion] -> NADH [mitochondrion] + 2 Ferricytochrome b5 [mitochondrion]
   Genes: PGA3 [C4QZY3_KOMPG]

1404. draw_prot_C4QZY6
   44.7779 prot_pool -> prot_C4QZY6  (cytoplasm)
   Genes: SPE2 [C4QZY6_KOMPG]

1405. draw_prot_C4QZZ3
   87.6643 prot_pool -> prot_C4QZZ3  (cytoplasm)
   Genes: RNR1 [C4QZZ3_KOMPG]

1406. draw_prot_C4R024
   34.9074 prot_pool -> prot_C4R024  (cytoplasm)
   Genes: MDH1 [C4R024_KOMPG]

1407. draw_prot_C4R051
   201.489 prot_pool -> prot_C4R051  (cytoplasm)
   Genes: GSC2 [C4R051_KOMPG]

1408. draw_prot_C4R0A2
   117.699 prot_pool -> prot_C4R0A2  (cytoplasm)
   Genes: GDH2 [C4R0A2_KOMPG]

1409. draw_prot_C4R0G5
   86.6416 prot_pool -> prot_C4R0G5  (cytoplasm)
   Genes: LEU1 [C4R0G5_KOMPG]

1410. draw_prot_C4R0J7
   53.5294 prot_pool -> prot_C4R0J7  (cytoplasm)
   Genes: HER2 [C4R0J7_KOMPG]

1411. draw_prot_C4R0M1
   13.4389 prot_pool -> prot_C4R0M1  (cytoplasm)
   Genes: ADI1 [C4R0M1_KOMPG]

1412. draw_prot_C4R0P1
   35.6031 prot_pool -> prot_C4R0P1  (cytoplasm)
   Genes: TDH2 [C4R0P1_KOMPG]

1413. draw_prot_C4R0S0
   76.5269 prot_pool -> prot_C4R0S0  (cytoplasm)
   Genes: TGL4 [C4R0S0_KOMPG]

1414. draw_prot_C4R0U3
   76.1987 prot_pool -> prot_C4R0U3  (cytoplasm)
   Genes: LAP2 [C4R0U3_KOMPG]

1415. leukotriene A4 hydrolase (No1)
   H2O + leukotriene A4 + 9.6417e-10 prot_C4R0U3 -> (5S,6S)-di-HETE  (cytoplasm)
   Genes: LAP2 [C4R0U3_KOMPG]

1416. leukotriene A4 hydrolase (reversible) (No1)
   (5S,6S)-di-HETE + 9.6417e-10 prot_C4R0U3 -> H2O + leukotriene A4  (cytoplasm)
   Genes: LAP2 [C4R0U3_KOMPG]

1417. leukotriene A4 hydrolase (No1)
   H2O + leukotriene A4 + 9.6417e-10 prot_C4R0U3 -> Delta(6)-trans,Delta(8)-cis-leukotriene B4  (cytoplasm)
   Genes: LAP2 [C4R0U3_KOMPG]

1418. leukotriene A4 hydrolase (reversible) (No1)
   Delta(6)-trans,Delta(8)-cis-leukotriene B4 + 9.6417e-10 prot_C4R0U3 -> H2O + leukotriene A4  (cytoplasm)
   Genes: LAP2 [C4R0U3_KOMPG]

1419. leukotriene A4 hydrolase (No1)
   H2O + leukotriene A4 + 9.6417e-10 prot_C4R0U3 -> leukotriene B4  (cytoplasm)
   Genes: LAP2 [C4R0U3_KOMPG]

1420. leukotriene A4 hydrolase (reversible) (No1)
   leukotriene B4 + 9.6417e-10 prot_C4R0U3 -> H2O + leukotriene A4  (cytoplasm)
   Genes: LAP2 [C4R0U3_KOMPG]

1421. leukotriene A4 hydrolase (No1)
   H2O [nucleus] + leukotriene A4 [nucleus] + 9.6417e-10 prot_C4R0U3 [cytoplasm] -> (5S,6S)-di-HETE [nucleus]
   Genes: LAP2 [C4R0U3_KOMPG]

1422. leukotriene A4 hydrolase (reversible) (No1)
   (5S,6S)-di-HETE [nucleus] + 9.6417e-10 prot_C4R0U3 [cytoplasm] -> H2O [nucleus] + leukotriene A4 [nucleus]
   Genes: LAP2 [C4R0U3_KOMPG]

1423. leukotriene A4 hydrolase (No1)
   H2O [nucleus] + leukotriene A4 [nucleus] + 9.6417e-10 prot_C4R0U3 [cytoplasm] -> Delta(6)-trans,Delta(8)-cis-leukotriene B4 [nucleus]
   Genes: LAP2 [C4R0U3_KOMPG]

1424. leukotriene A4 hydrolase (reversible) (No1)
   Delta(6)-trans,Delta(8)-cis-leukotriene B4 [nucleus] + 9.6417e-10 prot_C4R0U3 [cytoplasm] -> H2O [nucleus] + leukotriene A4 [nucleus]
   Genes: LAP2 [C4R0U3_KOMPG]

1425. leukotriene A4 hydrolase (No1)
   H2O [nucleus] + leukotriene A4 [nucleus] + 9.6417e-10 prot_C4R0U3 [cytoplasm] -> leukotriene B4 [nucleus]
   Genes: LAP2 [C4R0U3_KOMPG]

1426. leukotriene A4 hydrolase (reversible) (No1)
   leukotriene B4 [nucleus] + 9.6417e-10 prot_C4R0U3 [cytoplasm] -> H2O [nucleus] + leukotriene A4 [nucleus]
   Genes: LAP2 [C4R0U3_KOMPG]

1427. draw_prot_C4R0V0
   21.4026 prot_pool -> prot_C4R0V0  (cytoplasm)
   Genes: FAP7 [C4R0V0_KOMPG]

1428. draw_prot_C4R0X1
   52.9209 prot_pool -> prot_C4R0X1  (cytoplasm)
   Genes: HST3 [C4R0X1_KOMPG]

1429. draw_prot_C4R102
   30.8181 prot_pool -> prot_C4R102  (cytoplasm)
   Genes: URA6 [C4R102_KOMPG]

1430. draw_prot_C4R109
   63.134 prot_pool -> prot_C4R109  (cytoplasm)
   Genes: ALG6 [C4R109_KOMPG]

1431. draw_prot_C4R141
   32.6573 prot_pool -> prot_C4R141  (cytoplasm)
   Genes: ILV6 [C4R141_KOMPG]

1432. draw_prot_C4R1A7
   40.5293 prot_pool -> prot_C4R1A7  (cytoplasm)
   Genes: ARO2 [C4R1A7_KOMPG]

1433. draw_prot_C4R1C8
   51.0227 prot_pool -> prot_C4R1C8  (cytoplasm)
   Genes: SER33 [C4R1C8_KOMPG]

1434. draw_prot_C4R1F2
   75.9623 prot_pool -> prot_C4R1F2  (cytoplasm)
   Genes: TRP5 [C4R1F2_KOMPG]

1435. draw_prot_C4R1J1
   61.5085 prot_pool -> prot_C4R1J1  (cytoplasm)
   Genes: HEM1 [C4R1J1_KOMPG]

1436. draw_prot_C4R1L5
   116.494 prot_pool -> prot_C4R1L5  (cytoplasm)
   Genes: TSL1 [C4R1L5_KOMPG]

1437. draw_prot_C4R1N0
   61.9124 prot_pool -> prot_C4R1N0  (cytoplasm)
   Genes: MNS1 [C4R1N0_KOMPG]

1438. draw_prot_C4R1P4
   32.8402 prot_pool -> prot_C4R1P4  (cytoplasm)
   Genes: COQ5 [C4R1P4_KOMPG]

1439. draw_prot_C4R1P9
   55.5721 prot_pool -> prot_C4R1P9  (cytoplasm)
   Genes: PYK2 [C4R1P9_KOMPG]

1440. draw_prot_C4R1Q0
   54.6016 prot_pool -> prot_C4R1Q0  (cytoplasm)
   Genes: URK1 [C4R1Q0_KOMPG]

1441. draw_prot_C4R1T9
   26.8732 prot_pool -> prot_C4R1T9  (cytoplasm)
   Genes: UTR4 [ENOPH_KOMPG]

1442. draw_prot_C4R1W4
   80.6013 prot_pool -> prot_C4R1W4  (cytoplasm)
   Genes: C4R1W4_KOMPG

1443. cellobiose glucohydrolase (No1)
   pmet_r_5045 + 3.1782e-09 prot_C4R1W4 -> 2 beta-D-Glucose  (cytoplasm)
   Genes: C4R1W4_KOMPG

1444. cellobiose glucohydrolase (reversible) (arm)
   2 beta-D-Glucose -> pmet_r_5045_REV  (cytoplasm)
   Genes: C4R1W4_KOMPG or C4R6L7_KOMPG

1445. cellobiose glucohydrolase (reversible) (No1)
   3.1782e-09 prot_C4R1W4 + pmet_r_5045_REV -> H2O + beta-cellobiose  (cytoplasm)
   Genes: C4R1W4_KOMPG

1446. cellobiose glucohydrolase (arm)
   H2O + beta-cellobiose -> pmet_r_5045  (cytoplasm)
   Genes: C4R1W4_KOMPG or C4R6L7_KOMPG

1447. cellobiose glucohydrolase (No2)
   pmet_r_5045 + 3.1782e-09 prot_C4R6L7 -> 2 beta-D-Glucose  (cytoplasm)
   Genes: C4R6L7_KOMPG

1448. cellobiose glucohydrolase (reversible) (No2)
   3.1782e-09 prot_C4R6L7 + pmet_r_5045_REV -> H2O + beta-cellobiose  (cytoplasm)
   Genes: C4R6L7_KOMPG

1449. draw_prot_C4R1X5
   64.8608 prot_pool -> prot_C4R1X5  (cytoplasm)
   Genes: PUT2 [C4R1X5_KOMPG]

1450. draw_prot_C4R1X8
   44.4753 prot_pool -> prot_C4R1X8  (cytoplasm)
   Genes: LSC2 [C4R1X8_KOMPG]

1451. draw_prot_C4R218
   109.351 prot_pool -> prot_C4R218  (cytoplasm)
   Genes: SET1 [C4R218_KOMPG]

1452. draw_prot_C4R245
   35.5173 prot_pool -> prot_C4R245  (cytoplasm)
   Genes: TAL1 [C4R245_KOMPG]

1453. draw_prot_C4R253
   54.3066 prot_pool -> prot_C4R253  (cytoplasm)
   Genes: ADE13 [C4R253_KOMPG]

1454. draw_prot_C4R260
   24.5946 prot_pool -> prot_C4R260  (cytoplasm)
   Genes: C4R260_KOMPG

1455. draw_prot_C4R264
   48.1794 prot_pool -> prot_C4R264  (cytoplasm)
   Genes: ERG8 [C4R264_KOMPG]

1456. draw_prot_C4R265
   49.2379 prot_pool -> prot_C4R265  (cytoplasm)
   Genes: TYR1 [C4R265_KOMPG]

1457. draw_prot_C4R280
   50.9956 prot_pool -> prot_C4R280  (cytoplasm)
   Genes: COQ6 [C4R280_KOMPG]

1458. draw_prot_C4R290
   44.0486 prot_pool -> prot_C4R290  (cytoplasm)
   Genes: PDA1 [C4R290_KOMPG]

1459. draw_prot_C4R291
   31.367 prot_pool -> prot_C4R291  (cytoplasm)
   Genes: CYC3 [C4R291_KOMPG]

1460. Cytochrome c apocytochrome-c-lyase (No1)
   pmet_r_4152 [mitochondrion] + 2.0129e-08 prot_C4R291 [cytoplasm] -> ferroheme b [mitochondrion] + Apocytochrome c [mitochondrion]
   Genes: CYC3 [C4R291_KOMPG]

1461. Cytochrome c apocytochrome-c-lyase (reversible) (arm)
   ferroheme b + Apocytochrome c -> pmet_r_4152_REV  (mitochondrion)
   Genes: CYC3 [C4R291_KOMPG] or CYT2 [C4R295_KOMPG]

1462. Cytochrome c apocytochrome-c-lyase (reversible) (No1)
   2.0129e-08 prot_C4R291 [cytoplasm] + pmet_r_4152_REV [mitochondrion] -> Cytochrome c [mitochondrion]
   Genes: CYC3 [C4R291_KOMPG]

1463. Cytochrome c apocytochrome-c-lyase (arm)
   Cytochrome c -> pmet_r_4152  (mitochondrion)
   Genes: CYC3 [C4R291_KOMPG] or CYT2 [C4R295_KOMPG]

1464. Cytochrome c apocytochrome-c-lyase (No2)
   pmet_r_4152 [mitochondrion] + 2.0129e-08 prot_C4R295 [cytoplasm] -> ferroheme b [mitochondrion] + Apocytochrome c [mitochondrion]
   Genes: CYT2 [C4R295_KOMPG]

1465. Cytochrome c apocytochrome-c-lyase (reversible) (No2)
   2.0129e-08 prot_C4R295 [cytoplasm] + pmet_r_4152_REV [mitochondrion] -> Cytochrome c [mitochondrion]
   Genes: CYT2 [C4R295_KOMPG]

1466. draw_prot_C4R295
   31.2949 prot_pool -> prot_C4R295  (cytoplasm)
   Genes: CYT2 [C4R295_KOMPG]

1467. draw_prot_C4R2A6
   16.7507 prot_pool -> prot_C4R2A6  (cytoplasm)
   Genes: SDH4 [C4R2A6_KOMPG]

1468. draw_prot_C4R2G3
   45.6787 prot_pool -> prot_C4R2G3  (cytoplasm)
   Genes: HMG1 [C4R2G3_KOMPG]

1469. draw_prot_C4R2L4
   67.293 prot_pool -> prot_C4R2L4  (cytoplasm)
   Genes: MET12 [C4R2L4_KOMPG]

1470. draw_prot_C4R2P4
   23.6494 prot_pool -> prot_C4R2P4  (cytoplasm)
   Genes: MAP2 [C4R2P4_KOMPG]